Organism: Agathobaculum NTUH-O15-33, genome GCF_033193315.1 (Clostridia); 4 of 12 orthologous groups of one pathway present.

- CpaB, Flp/Tad pilus assembly protein CpaB/RcpC (COG3745): RWV98_RS00225 (WP_317862986.1, 282 aa)
- CpaF, Flp/Tad pilus assembly ATPase CpaF/TadA (COG4962): RWV98_RS00215 (WP_317862982.1, 524 aa)
- TadB, Flp/Tad pilus assembly platform protein TadB (COG4965): RWV98_RS00210 (WP_317862980.1, 309 aa)
- TadD, Flp/Tad pilus assembly pilotin TadD, contains TPR repeats (COG5010): RWV98_RS03640 (WP_317863831.1, 203 aa)
Not found in this genome: CpaA (COG4960), CpaC (COG4964), CpaE (COG4963), Flp (COG3847), RcpB (COG6008), TadC (COG2064), TadE (COG4961), TadF (COG6007)

Pathway or system: Flp/Tad pili.
